Butanoate metabolism in Streptococcus suis BM407
Subsystem of EMBL GEMs Streptococcus suis BM407, a genome-scale metabolic model of Streptococcus suis BM407. It holds 3 reactions and 2 genes.
The model file names no subsystems; reactions are grouped by the subsystem or pathway that their identifiers have in BiGG, VMH, KEGG or MetaCyc, so a group may be only a fragment of its pathway.

1. Butyrate kinase (BUTKr), EC 2.7.2.7
   ATP + Butyrate (n-C4:0) → ADP + Butanoyl phosphate  (cytosol)

2. Phosphate butyryltransferase (PBUTT), EC 2.3.1.19
   Butanoyl-CoA + Phosphate ⇌ CoA + Butanoyl phosphate  (cytosol)
   Genes: YP_003028616.1

3. HCO3 equilibration reaction (HCO3E), EC 4.2.1.1
   CO2 + H2O ⇌ H+ + Bicarbonate  (cytosol)
   Genes: YP_003029579.1 (can also be spontaneous)